Manes.05G151500 targets (part 1 of 2)
Manihot esculenta, PlantRegMap

Method: promoter motif matches that lie in conserved elements or pass the FunTFBS conservation filter

Targets with a functional binding site (FunTFBS) (536):
Manes.01G001900, Manes.01G005200, Manes.01G010100, Manes.01G014800, Manes.01G017500, Manes.01G027200, Manes.01G028000, Manes.01G035100, Manes.01G058900, Manes.01G061100, Manes.01G067000, Manes.01G071700, Manes.01G072200, Manes.01G076400, Manes.01G087200, Manes.01G089800, Manes.01G093200, Manes.01G107900, Manes.01G114000, Manes.01G127200, Manes.01G127900, Manes.01G141800, Manes.01G151600, Manes.01G166800, Manes.01G184100,
Manes.01G188200, Manes.01G198000, Manes.01G199700, Manes.01G199800, Manes.01G204900, Manes.01G205400, Manes.01G238700, Manes.01G240800, Manes.01G249900, Manes.01G254600, Manes.01G255800, Manes.01G268300, Manes.01G269400, Manes.01G269800, Manes.01G273300, Manes.02G009500, Manes.02G013900, Manes.02G017300, Manes.02G018700, Manes.02G021500, Manes.02G022000, Manes.02G022500, Manes.02G022900, Manes.02G026700, Manes.02G029900,
Manes.02G032200, Manes.02G035400, Manes.02G060100, Manes.02G101900, Manes.02G104000, Manes.02G115700, Manes.02G124200, Manes.02G130200, Manes.02G138900, Manes.02G143900, Manes.02G158900, Manes.02G159800, Manes.02G164500, Manes.02G172700, Manes.02G177000, Manes.02G178400, Manes.02G185500, Manes.02G194200, Manes.02G198300, Manes.02G216200, Manes.02G219800, Manes.02G220000, Manes.02G227200, Manes.03G000100, Manes.03G010100,
Manes.03G019400, Manes.03G023000, Manes.03G027300, Manes.03G035300, Manes.03G046000, Manes.03G049100, Manes.03G059100, Manes.03G059200, Manes.03G066700, Manes.03G083700, Manes.03G086900, Manes.03G087500, Manes.03G088300, Manes.03G090100, Manes.03G092500, Manes.03G096400, Manes.03G104700, Manes.03G106300, Manes.03G114300, Manes.03G119800, Manes.03G131100, Manes.03G133900, Manes.03G140100, Manes.03G142000, Manes.03G145100,
Manes.03G148100, Manes.03G148700, Manes.03G152800, Manes.03G160600, Manes.03G162100, Manes.03G163400, Manes.03G168000, Manes.03G175600, Manes.03G181500, Manes.03G195900, Manes.03G196100, Manes.04G008200, Manes.04G008400, Manes.04G012700, Manes.04G015700, Manes.04G016300, Manes.04G016800, Manes.04G023700, Manes.04G031700, Manes.04G033600, Manes.04G034600, Manes.04G040700, Manes.04G043700, Manes.04G060200, Manes.04G063200,
Manes.04G064200, Manes.04G075300, Manes.04G082600, Manes.04G086900, Manes.04G088400, Manes.04G088800, Manes.04G090500, Manes.04G092100, Manes.04G112900, Manes.04G118400, Manes.04G123100, Manes.04G132800, Manes.04G133700, Manes.04G133900, Manes.04G141200, Manes.04G155800, Manes.05G004500, Manes.05G015900, Manes.05G022500, Manes.05G026100, Manes.05G026400, Manes.05G030000, Manes.05G032300, Manes.05G033700, Manes.05G048200,
Manes.05G050800, Manes.05G052300, Manes.05G056100, Manes.05G076900, Manes.05G077400, Manes.05G081800, Manes.05G089000, Manes.05G089600, Manes.05G113000, Manes.05G123900, Manes.05G132600, Manes.05G134500, Manes.05G135400, Manes.05G145700, Manes.05G150100, Manes.05G154200, Manes.05G170600, Manes.05G170900, Manes.05G172200, Manes.05G172300, Manes.05G175700, Manes.05G177000, Manes.05G186700, Manes.05G187300, Manes.05G189100,
Manes.05G192200, Manes.05G201200, Manes.05G203900, Manes.06G001400, Manes.06G004000, Manes.06G010600, Manes.06G015000, Manes.06G020400, Manes.06G022400, Manes.06G023300, Manes.06G028800, Manes.06G035500, Manes.06G043200, Manes.06G046300, Manes.06G051400, Manes.06G054100, Manes.06G082500, Manes.06G082600, Manes.06G087200, Manes.06G100500, Manes.06G101200, Manes.06G111200, Manes.06G111900, Manes.06G112000, Manes.06G122900,
Manes.06G123000, Manes.06G134400, Manes.06G135700, Manes.06G137500, Manes.06G138900, Manes.06G142900, Manes.06G146900, Manes.06G158500, Manes.06G163200, Manes.06G167000, Manes.06G174500, Manes.07G007200, Manes.07G011600, Manes.07G016800, Manes.07G019900, Manes.07G030500, Manes.07G031400, Manes.07G037700, Manes.07G049500, Manes.07G054200, Manes.07G057300, Manes.07G059300, Manes.07G063200, Manes.07G063300, Manes.07G063900,
Manes.07G086200, Manes.07G087800, Manes.07G095500, Manes.07G099800, Manes.07G115900, Manes.07G123700, Manes.07G130100, Manes.08G005700, Manes.08G006600, Manes.08G029200, Manes.08G034700, Manes.08G044500, Manes.08G045800, Manes.08G056500, Manes.08G060700, Manes.08G061200, Manes.08G061300, Manes.08G061700, Manes.08G062600, Manes.08G066500, Manes.08G080300, Manes.08G107100, Manes.08G120600, Manes.08G126000, Manes.08G127700,
Manes.08G137300, Manes.08G140100, Manes.08G142700, Manes.08G147800, Manes.08G156300, Manes.08G156400, Manes.09G004900, Manes.09G021600, Manes.09G024900, Manes.09G032000, Manes.09G038200, Manes.09G048500, Manes.09G053600, Manes.09G074400, Manes.09G074700, Manes.09G076100, Manes.09G085600, Manes.09G087000, Manes.09G091600, Manes.09G098500, Manes.09G115800, Manes.09G116100, Manes.09G130800, Manes.09G131000, Manes.09G133100,
Manes.09G144100, Manes.09G146300, Manes.09G146900, Manes.09G151100, Manes.09G156300, Manes.09G159000, Manes.09G166300, Manes.09G171100, Manes.09G171600, Manes.09G172300, Manes.09G174000, Manes.09G176900, Manes.10G005600, Manes.10G010300, Manes.10G021000, Manes.10G026700, Manes.10G029300, Manes.10G030800, Manes.10G038800, Manes.10G055200, Manes.10G055300, Manes.10G055600, Manes.10G061200, Manes.10G062300, Manes.10G067300,
Manes.10G069000, Manes.10G095900, Manes.10G111800, Manes.10G120200, Manes.10G123800, Manes.10G140100, Manes.10G146500, Manes.10G152200, Manes.11G014300, Manes.11G014400, Manes.11G015500, Manes.11G024900, Manes.11G027200, Manes.11G029700, Manes.11G042500, Manes.11G047700, Manes.11G050200, Manes.11G052000, Manes.11G056500, Manes.11G058200, Manes.11G058800, Manes.11G082600, Manes.11G090300, Manes.11G113300, Manes.11G114000,
Manes.11G120900, Manes.11G142300, Manes.11G142900, Manes.11G146000, Manes.11G150300, Manes.11G153000, Manes.11G157300, Manes.11G159000, Manes.11G165100, Manes.11G165600, Manes.12G005200, Manes.12G008200, Manes.12G013400, Manes.12G041400, Manes.12G042600, Manes.12G044400, Manes.12G065100, Manes.12G070900, Manes.12G104600, Manes.12G106400, Manes.12G108100, Manes.12G108300, Manes.12G117600, Manes.12G121100, Manes.12G123300,
Manes.12G124700, Manes.12G126800, Manes.12G127500, Manes.12G129800, Manes.12G135900, Manes.12G138800, Manes.12G155800, Manes.12G157300, Manes.13G005100, Manes.13G008600, Manes.13G013100, Manes.13G014100, Manes.13G026400, Manes.13G035000, Manes.13G035400, Manes.13G035500, Manes.13G035700, Manes.13G037900, Manes.13G042800, Manes.13G045100, Manes.13G048700, Manes.13G067100, Manes.13G067500, Manes.13G068300, Manes.13G071600,
Manes.13G071800, Manes.13G077200, Manes.13G085300, Manes.13G086400, Manes.13G096900, Manes.13G108800, Manes.13G109900, Manes.13G115000, Manes.13G124200, Manes.13G124500, Manes.13G130600, Manes.13G136800, Manes.13G150600, Manes.14G001000, Manes.14G004600, Manes.14G016800, Manes.14G019600, Manes.14G026300, Manes.14G027700, Manes.14G046300, Manes.14G047900, Manes.14G048000, Manes.14G065000, Manes.14G065600, Manes.14G071600,
Manes.14G086400, Manes.14G088100, Manes.14G089600, Manes.14G097800, Manes.14G102600, Manes.14G103300, Manes.14G104900, Manes.14G109300, Manes.14G113800, Manes.14G115200, Manes.14G127500, Manes.14G129000, Manes.14G133000, Manes.14G133600, Manes.14G154300, Manes.14G159100, Manes.14G167000, Manes.14G168600, Manes.14G171400, Manes.15G001200, Manes.15G003300, Manes.15G005600, Manes.15G010800, Manes.15G015100, Manes.15G016300,
Manes.15G031500, Manes.15G043000, Manes.15G043500, Manes.15G051400, Manes.15G052700, Manes.15G058600, Manes.15G060400, Manes.15G063600, Manes.15G069200, Manes.15G080300, Manes.15G081400, Manes.15G086100, Manes.15G088400, Manes.15G092900, Manes.15G093000, Manes.15G098800, Manes.15G102900, Manes.15G111300, Manes.15G120100, Manes.15G122400, Manes.15G123700, Manes.15G127500, Manes.15G128300, Manes.15G143400, Manes.15G156300,
Manes.15G159300, Manes.15G174800, Manes.15G177200, Manes.15G185500, Manes.15G188100, Manes.16G017100, Manes.16G021300, Manes.16G023300, Manes.16G023800, Manes.16G026800, Manes.16G028900, Manes.16G042500, Manes.16G052100, Manes.16G055200, Manes.16G059900, Manes.16G060400, Manes.16G060500, Manes.16G064000, Manes.16G067600, Manes.16G085500, Manes.16G086200, Manes.16G095000, Manes.16G101700, Manes.16G106600, Manes.16G108600,
Manes.16G110200, Manes.16G110400, Manes.16G116600, Manes.16G135800, Manes.16G137300, Manes.17G005300, Manes.17G005600, Manes.17G008400, Manes.17G010900, Manes.17G017400, Manes.17G020000, Manes.17G023900, Manes.17G024000, Manes.17G024300, Manes.17G026500, Manes.17G028600, Manes.17G041300, Manes.17G045100, Manes.17G048600, Manes.17G049400, Manes.17G056100, Manes.17G057800, Manes.17G059800, Manes.17G069400, Manes.17G075300,
Manes.17G078800, Manes.17G092100, Manes.17G106600, Manes.17G107700, Manes.17G112300, Manes.17G113200, Manes.17G119500, Manes.18G006300, Manes.18G023700, Manes.18G038600, Manes.18G039400, Manes.18G043200, Manes.18G046800, Manes.18G049600, Manes.18G057800, Manes.18G058100, Manes.18G061100, Manes.18G063800, Manes.18G068500, Manes.18G072600, Manes.18G074400, Manes.18G078500, Manes.18G081100, Manes.18G096700, Manes.18G103000,
Manes.18G103100, Manes.18G120100, Manes.18G144900, Manes.S010100, Manes.S010300, Manes.S011300, Manes.S045900, Manes.S055500, Manes.S062600, Manes.S089500, Manes.S101600

Targets with a motif in a conserved element (1534):
Manes.01G002500, Manes.01G004300, Manes.01G008800, Manes.01G009500, Manes.01G011100, Manes.01G012400, Manes.01G013800, Manes.01G020500, Manes.01G021100, Manes.01G021900, Manes.01G022000, Manes.01G023700, Manes.01G030700, Manes.01G031800, Manes.01G034800, Manes.01G038600, Manes.01G040400, Manes.01G042400, Manes.01G042800, Manes.01G044400, Manes.01G045200, Manes.01G045800, Manes.01G051000, Manes.01G053000, Manes.01G054100,
Manes.01G060300, Manes.01G061000, Manes.01G065200, Manes.01G066300, Manes.01G066400, Manes.01G072400, Manes.01G074000, Manes.01G076300, Manes.01G076600, Manes.01G077200, Manes.01G077400, Manes.01G080100, Manes.01G080900, Manes.01G082000, Manes.01G084300, Manes.01G086900, Manes.01G087500, Manes.01G092100, Manes.01G094700, Manes.01G098400, Manes.01G099300, Manes.01G099700, Manes.01G100300, Manes.01G100500, Manes.01G100700,
Manes.01G103500, Manes.01G104100, Manes.01G104200, Manes.01G107600, Manes.01G108100, Manes.01G112100, Manes.01G118400, Manes.01G121400, Manes.01G121700, Manes.01G122400, Manes.01G123600, Manes.01G125700, Manes.01G127600, Manes.01G128900, Manes.01G131000, Manes.01G132000, Manes.01G134200, Manes.01G137600, Manes.01G143800, Manes.01G144800, Manes.01G145600, Manes.01G145800, Manes.01G148000, Manes.01G149100, Manes.01G155900,
Manes.01G158500, Manes.01G165100, Manes.01G165400, Manes.01G166100, Manes.01G166700, Manes.01G167900, Manes.01G168600, Manes.01G169100, Manes.01G169400, Manes.01G170700, Manes.01G172700, Manes.01G173200, Manes.01G177700, Manes.01G178100, Manes.01G179500, Manes.01G181800, Manes.01G182400, Manes.01G183300, Manes.01G187700, Manes.01G187900, Manes.01G190700, Manes.01G190800, Manes.01G195100, Manes.01G195200, Manes.01G200800,
Manes.01G201500, Manes.01G203100, Manes.01G203800, Manes.01G204100, Manes.01G210700, Manes.01G211200, Manes.01G221800, Manes.01G222100, Manes.01G226500, Manes.01G226700, Manes.01G231600, Manes.01G234200, Manes.01G239000, Manes.01G239200, Manes.01G239400, Manes.01G240400, Manes.01G242000, Manes.01G242100, Manes.01G242200, Manes.01G243300, Manes.01G251000, Manes.01G251400, Manes.01G251800, Manes.01G252400, Manes.01G252500,
Manes.01G252800, Manes.01G254500, Manes.01G255300, Manes.01G255600, Manes.01G256600, Manes.01G260400, Manes.01G261800, Manes.01G263600, Manes.01G265000, Manes.01G265300, Manes.01G265400, Manes.01G265900, Manes.01G268100, Manes.01G269700, Manes.01G272100, Manes.01G273700, Manes.01G273900, Manes.01G274000, Manes.01G274500, Manes.01G274600, Manes.02G001900, Manes.02G002400, Manes.02G004300, Manes.02G004800, Manes.02G005300,
Manes.02G006400, Manes.02G008000, Manes.02G013300, Manes.02G014800, Manes.02G014900, Manes.02G018200, Manes.02G018500, Manes.02G020500, Manes.02G021100, Manes.02G026600, Manes.02G027000, Manes.02G027800, Manes.02G032500, Manes.02G035700, Manes.02G035800, Manes.02G036100, Manes.02G036200, Manes.02G036700, Manes.02G039000, Manes.02G039400, Manes.02G041700, Manes.02G046300, Manes.02G049600, Manes.02G051800, Manes.02G052200,
Manes.02G052300, Manes.02G052500, Manes.02G052600, Manes.02G054400, Manes.02G056000, Manes.02G056100, Manes.02G060200, Manes.02G069600, Manes.02G069900, Manes.02G075000, Manes.02G075100, Manes.02G077600, Manes.02G077700, Manes.02G078900, Manes.02G081100, Manes.02G081200, Manes.02G081500, Manes.02G082500, Manes.02G083300, Manes.02G086800, Manes.02G089300, Manes.02G091000, Manes.02G091100, Manes.02G092300, Manes.02G092700,
Manes.02G093300, Manes.02G094800, Manes.02G104800, Manes.02G109500, Manes.02G111000, Manes.02G114400, Manes.02G120600, Manes.02G121000, Manes.02G121100, Manes.02G124400, Manes.02G125100, Manes.02G128500, Manes.02G128700, Manes.02G135600, Manes.02G136800, Manes.02G138300, Manes.02G140000, Manes.02G141700, Manes.02G142500, Manes.02G143500, Manes.02G143800, Manes.02G144800, Manes.02G145600, Manes.02G146000, Manes.02G147400,
Manes.02G149700, Manes.02G151600, Manes.02G155300, Manes.02G158800, Manes.02G159500, Manes.02G159600, Manes.02G160700, Manes.02G160900, Manes.02G162300, Manes.02G162600, Manes.02G165100, Manes.02G166800, Manes.02G168300, Manes.02G168400, Manes.02G173700, Manes.02G178700, Manes.02G179400, Manes.02G182700, Manes.02G183500, Manes.02G183900, Manes.02G188400, Manes.02G191900, Manes.02G192600, Manes.02G193300, Manes.02G194100,
Manes.02G205000, Manes.02G209500, Manes.02G210000, Manes.02G214000, Manes.02G218500, Manes.02G227000, Manes.03G003700, Manes.03G005800, Manes.03G008300, Manes.03G009200, Manes.03G010000, Manes.03G011400, Manes.03G011800, Manes.03G014300, Manes.03G019000, Manes.03G019900, Manes.03G020900, Manes.03G021400, Manes.03G023700, Manes.03G024100, Manes.03G025300, Manes.03G030800, Manes.03G034100, Manes.03G040200, Manes.03G040800,
Manes.03G043900, Manes.03G044500, Manes.03G048000, Manes.03G048200, Manes.03G050700, Manes.03G050800, Manes.03G055000, Manes.03G055700, Manes.03G056300, Manes.03G056900, Manes.03G061800, Manes.03G063500, Manes.03G066500, Manes.03G067800, Manes.03G068900, Manes.03G070300, Manes.03G070400, Manes.03G072100, Manes.03G072500, Manes.03G073400, Manes.03G074800, Manes.03G076500, Manes.03G079100, Manes.03G080500, Manes.03G081800,
Manes.03G082800, Manes.03G084800, Manes.03G087600, Manes.03G088200, Manes.03G105700, Manes.03G106600, Manes.03G108000, Manes.03G108500, Manes.03G111300, Manes.03G111700, Manes.03G115900, Manes.03G122800, Manes.03G129000, Manes.03G129100, Manes.03G130600, Manes.03G132200, Manes.03G133200, Manes.03G135200, Manes.03G135500, Manes.03G137200, Manes.03G142600, Manes.03G151400, Manes.03G154400, Manes.03G161900, Manes.03G163600,
Manes.03G164200, Manes.03G164700, Manes.03G165200, Manes.03G171800, Manes.03G172600, Manes.03G172700, Manes.03G173800, Manes.03G176100, Manes.03G178100, Manes.03G178900, Manes.03G179200, Manes.03G179600, Manes.03G181300, Manes.03G181900, Manes.03G182700, Manes.03G184400, Manes.03G185600, Manes.03G187700, Manes.03G188900, Manes.03G191200, Manes.03G191500, Manes.03G192500, Manes.03G192700, Manes.03G195300, Manes.03G196800,
Manes.03G197900, Manes.03G198500, Manes.03G200200, Manes.03G200800, Manes.03G201700, Manes.03G202500, Manes.03G210100, Manes.04G000400, Manes.04G000800, Manes.04G001200, Manes.04G009400, Manes.04G013400, Manes.04G013600, Manes.04G017000, Manes.04G020100, Manes.04G020200, Manes.04G024000, Manes.04G029400, Manes.04G032700, Manes.04G034700, Manes.04G035000, Manes.04G035100, Manes.04G040100, Manes.04G040400, Manes.04G042300,
Manes.04G046500, Manes.04G059100, Manes.04G060400, Manes.04G061500, Manes.04G066900, Manes.04G071500, Manes.04G073900, Manes.04G074300, Manes.04G074900, Manes.04G082400, Manes.04G083400, Manes.04G085200, Manes.04G085700, Manes.04G086100, Manes.04G090800, Manes.04G093300, Manes.04G098600, Manes.04G099100, Manes.04G102600, Manes.04G103700, Manes.04G103800, Manes.04G108600, Manes.04G109800, Manes.04G110900, Manes.04G112000,
Manes.04G116400, Manes.04G119100, Manes.04G121800, Manes.04G123600, Manes.04G128300, Manes.04G129900, Manes.04G131000, Manes.04G133200, Manes.04G134100, Manes.04G134900, Manes.04G137200, Manes.04G138100, Manes.04G140100, Manes.04G140300, Manes.04G141500, Manes.04G146100, Manes.04G151100, Manes.04G152700, Manes.04G156500, Manes.04G157800, Manes.04G158000, Manes.04G162400, Manes.04G162900, Manes.04G163600, Manes.04G166000,
Manes.05G002300, Manes.05G003100, Manes.05G005100, Manes.05G007400, Manes.05G009000, Manes.05G013500, Manes.05G014500, Manes.05G014700, Manes.05G016100, Manes.05G021000, Manes.05G026700, Manes.05G027400, Manes.05G029500, Manes.05G038200, Manes.05G039800, Manes.05G040000, Manes.05G040400, Manes.05G042300, Manes.05G043800, Manes.05G044600, Manes.05G048000, Manes.05G048600, Manes.05G048700, Manes.05G049600, Manes.05G050600,
Manes.05G052900, Manes.05G053100, Manes.05G053600, Manes.05G055400, Manes.05G057500, Manes.05G058000, Manes.05G058700, Manes.05G058800, Manes.05G063100, Manes.05G065600, Manes.05G073700, Manes.05G075300, Manes.05G076700, Manes.05G077100, Manes.05G080300, Manes.05G080400, Manes.05G084900, Manes.05G094200, Manes.05G098700, Manes.05G098900, Manes.05G099100, Manes.05G099600, Manes.05G101800, Manes.05G106700, Manes.05G107500,
Manes.05G108300, Manes.05G115000, Manes.05G115500, Manes.05G116900, Manes.05G119300, Manes.05G119500, Manes.05G119600, Manes.05G119700, Manes.05G122500, Manes.05G123400, Manes.05G124800, Manes.05G128600, Manes.05G132500, Manes.05G139600, Manes.05G142000, Manes.05G142300, Manes.05G145000, Manes.05G148900, Manes.05G149400, Manes.05G151900, Manes.05G152000, Manes.05G153500, Manes.05G155400, Manes.05G156400, Manes.05G158500
